Urea cycle in Pyronema omphalodes CBS 100304

Class: Nitrogen metabolism. Proteins placed by automatic annotation (unreviewed entries).

Sub-pathway: L-ornithine and urea from L-arginine
Step 1 of 1: arginase (EC 3.5.3.1). Genes: PCON_11569 (U4L676)
  L-arginine + H2O = urea + L-ornithine [RHEA:20569]
